Pathway: Phosphotransferase system (PTS) - Malacoplasma penetrans
KEGG pathway mpe02060
Organism: Malacoplasma penetrans (Prokaryotes > Bacteria > Mycoplasmatota > Malacoplasma)
The steps and any description are KEGG's general ones. This genome's genes are matched to them by orthology.
Class: Environmental Information Processing > Membrane transport

The phosphoenolpyruvate (PEP)-dependent phosphotransferase system (PTS) is a major mechanism used by bacteria for uptake of carbohydrates, particularly hexoses, hexitols, and disaccharides, where the source of energy is from PEP. The PTS consists of two general components, enzyme I (EI) and histidine phosphocarrier protein (HPr), and of membrane-bound sugar specific permeases (enzymes II). Each enzyme II (EII) complex consists of one or two hydrophobic integral membrane domains (domains C and D) and two hydrophilic domains (domains A and B). EII complexes may exist as distinct proteins or as a single multidomain protein. The PTS catalyzes the uptake of carbohydrates and their conversion into their respective phosphoesters during transport. There are four successive phosphoryl transfers in the PTS. Initial autophosphorylation of EI, using PEP as a substrate, is followed by transfer of the phosphoryl group from EI to HPr. EIIA catalyzes the self-phosphoryl transfer from HPr after which the phosphoryl group is transferred to histidine or cysteine residues of EIIB. The sugar is transported through the membrane-bound EIIC and is phosphorylated by the appropriate sugar-specific EIIB.

## Interactions and regulation (reference wiring, genes placed by orthology)
MYPE5450 [ptsI] activates MYPE2800 [ptsH] by phosphorylation.
MYPE2800 [ptsH] activates MYPE1730 [ptsG], MYPE5910 [nagE], MYPE9680 [scrA], MYPE4540 [bglF], the complex of MYPE4500 [ulaA]/MYPE7220 [ulaA] + MYPE7190 [ulaC]/MYPE4480 [ulaC] + MYPE7200 [ulaB]/MYPE4490 [ulaB] and MYPE1340 [ptsG] by phosphorylation.
MYPE1730 [ptsG] is linked to D-Glucose 6-phosphate (relation type not given).
MYPE1340 [ptsG] is linked to D-Glucose 6-phosphate (relation type not given).
MYPE5910 [nagE] is linked to N-Acetyl-D-glucosamine 6-phosphate (relation type not given).
MYPE4540 [bglF] is linked to Arbutin 6-phosphate/Salicin 6-phosphate (relation type not given).
MYPE9680 [scrA] is linked to Sucrose 6-phosphate (relation type not given).
The complex of MYPE4500 [ulaA]/MYPE7220 [ulaA] + MYPE7190 [ulaC]/MYPE4480 [ulaC] + MYPE7200 [ulaB]/MYPE4490 [ulaB] is linked to L-Ascorbate 6-phosphate (relation type not given).
MYPE2800 [ptsH] activates MYPE7760 [fruA]/MYPE7670 [fruA] by phosphorylation.
D-Glucose is linked to MYPE1730 [ptsG] (relation type not given).
MYPE7750 [fruK] is linked to beta-D-Fructose 1,6-bisphosphate (relation type not given).
N-Acetyl-D-glucosamine is linked to MYPE5910 [nagE] (relation type not given).
D-Glucose/D-Glucoside is linked to MYPE1340 [ptsG] (relation type not given).
Sucrose is linked to MYPE9680 [scrA] (relation type not given).
Arbutin/Salicin is linked to MYPE4540 [bglF] (relation type not given).
Ascorbate is linked to the complex of MYPE4500 [ulaA]/MYPE7220 [ulaA] + MYPE7190 [ulaC]/MYPE4480 [ulaC] + MYPE7200 [ulaB]/MYPE4490 [ulaB] (relation type not given).

## Genes
MYPE5450: PTS system enzyme I [K08483; EC 2.7.3.9]
MYPE2800: phosphocarrier HPr protein [K02784]
MYPE1340: PTS system glucose-specific enzyme IIABC component [K20118; EC 2.7.1.199]
MYPE1730: PTS system glucose-specific IIABC component [K02779; EC 2.7.1.199]
MYPE5910: PTS system enzyme IIABC component [K02804; EC 2.7.1.193]
MYPE9680: PTS system sucrose-specific IIABC component [K02810; EC 2.7.1.211]
MYPE4540: PTS system enzyme IIBC components [K02757; EC 2.7.1.-]
MYPE7190: PTS system enzyme IIA component [K02821; EC 2.7.1.194]
MYPE4480: PTS system enzyme IIA component [K02821; EC 2.7.1.194]
MYPE7200: PTS system enzyme IIB component [K02822; EC 2.7.1.194]
MYPE4490: conserved hypothetical protein [K02822; EC 2.7.1.194]
MYPE4500: PTS system enzyme IIC component [K03475]
MYPE7220: transport protein SgaT [K03475]
MYPE7760: PTS system fructose-specific IIABC component [K02770; EC 2.7.1.202]
MYPE7670: PTS system fructose-specific enzyme IIABC component [K02770; EC 2.7.1.202]
MYPE7750: 1-phosphofructokinase [K00882; EC 2.7.1.56]
